Clusters of the STRING functional association network
Organism: Felis catus

TOR complex, and TAP46-like protein: MTOR, DEPTOR, IGBP1, MLST8, AKT1S1, MAPKAP1, RPTOR, PRR5, RICTOR, RPS6KB2
TORC1 complex: MTOR, DEPTOR, MLST8, AKT1S1, RPTOR
Regulation of ornithine decarboxylase (ODC): PSMD6, PSMC2, PSMD8, PSMC4, PSMD5, PSMB4, PSMD13, PSMC5, PSME1, PSMD2, PSMA1, PSMB10, PSMB7, UCHL5, PSMD9, PSMB11, PSMD7, PSMA6, LOC101083848, PSMD12, MPND, PSMD11, PSMA2, PSMA8, LOC101083171, PSMB6, ENSFCAP00000026978, PSMA5, PSMC1, ENSFCAP00000036869, LOC111556170, LOC111556171, ENSFCAP00000041674, PSMC3, PSMD14, UBLCP1, PSMA4, PSME4, LOC101082405, PSMD4, PSMB5, PSMD1, PSME2, PSMB1, PSMA3, USP14, PSMA7, PSMB2, PSMC6, PSMB3, PSMD3
Proton-transporting V-type ATPase complex, and RAVE complex: LHPP, REN, ATP6V1C1, ATP4B, SMYD4, ATP4A, ATP6V0B, ATP12A, ATP6V0D2, LIM2, ATP6V1D, ATP6AP1, ATP6V1E2, MEAK7, ATP6V1B1, ATP6V1H, DMXL2, PPA1, LANCL1, RNASEK, ATP6V1A, ATP6V0E1, PPA2, ATP6AP2, TMEM199, ATP6V1G3, DMXL1, ATP6V0A4, WDR7, ATP6V1G1, ATP6V0A1, VMA21, ATP6V1B2, TCIRG1, ATP6AP1L, ROGDI, ATP6V0D1, ATP6V1G2, ATP6V0A2, ATP6V1F, ENSFCAP00000053319, ENSFCAP00000054891, ATP6V0C, ATP6V0E2, ATP6V1C2, ATP6V1E1, CNST
Proton-transporting V-type ATPase complex, and Pyrophosphate hydrolysis: LHPP, REN, ATP6V1C1, ATP4B, ATP4A, ATP6V0B, ATP12A, ATP6V0D2, LIM2, ATP6V1D, ATP6AP1, ATP6V1E2, MEAK7, ATP6V1B1, ATP6V1H, PPA1, RNASEK, ATP6V1A, ATP6V0E1, PPA2, ATP6AP2, ATP6V1G3, ATP6V0A4, ATP6V1G1, ATP6V0A1, ATP6V1B2, TCIRG1, ATP6AP1L, ATP6V0D1, ATP6V1G2, ATP6V0A2, ATP6V1F, ENSFCAP00000053319, ENSFCAP00000054891, ATP6V0C, ATP6V0E2, ATP6V1C2, ATP6V1E1, CNST
Proton-transporting V-type ATPase complex: ATP6V1C1, ATP6V0B, ATP6V0D2, LIM2, ATP6V1D, ATP6AP1, ATP6V1E2, ATP6V1B1, ATP6V1H, RNASEK, ATP6V1A, ATP6V0E1, ATP6V1G3, ATP6V0A4, ATP6V1G1, ATP6V0A1, ATP6V1B2, TCIRG1, ATP6AP1L, ATP6V0D1, ATP6V1G2, ATP6V0A2, ATP6V1F, ENSFCAP00000053319, ENSFCAP00000054891, ATP6V0C, ATP6V0E2, ATP6V1C2, ATP6V1E1, CNST
Proton-transporting V-type ATPase complex: ATP6V1C1, ATP6V0B, ATP6V0D2, ATP6V1D, ATP6AP1, ATP6V1E2, ATP6V1B1, ATP6V1H, ATP6V1A, ATP6V0E1, ATP6V1G3, ATP6V0A4, ATP6V1G1, ATP6V0A1, ATP6V1B2, TCIRG1, ATP6AP1L, ATP6V0D1, ATP6V1G2, ATP6V0A2, ATP6V1F, ATP6V0C, ATP6V0E2, ATP6V1C2, ATP6V1E1
ATPase-coupled ion transmembrane transporter activity: ATP6V1C1, ATP6V0B, ATP6V0D2, ATP6V1D, ATP6AP1, ATP6V1E2, ATP6V1B1, ATP6V1H, ATP6V1A, ATP6V0A4, ATP6V1G1, ATP6V0A1, ATP6V1B2, TCIRG1, ATP6V0D1, ATP6V1G2, ATP6V0A2, ATP6V1F, ATP6V0C, ATP6V1E1
Proton-transporting V-type ATPase complex: ATP6V1C1, ATP6V0B, ATP6V1D, ATP6AP1, ATP6V1H, ATP6V1A, ATP6V0A1, ATP6V1B2, ATP6V0D1, ATP6V1G2, ATP6V1F, ATP6V0C, ATP6V1E1
Mixed, incl. V-ATPase proteolipid subunit, and V-type ATPase subunit C/d: ATP6V0B, ATP6V1A, ATP6V0A1, ATP6V0D1, ATP6V1F, ATP6V0C
Regulation of ornithine decarboxylase (ODC): PSMD6, PSMC2, PSMD8, PSMC4, PSMB4, PSMD13, PSMC5, PSME1, PSMD2, PSMA1, PSMB10, PSMB7, UCHL5, PSMD7, PSMA6, LOC101083848, PSMD12, PSMD11, PSMA2, PSMA8, LOC101083171, PSMB6, ENSFCAP00000026978, PSMA5, PSMC1, ENSFCAP00000036869, LOC111556170, LOC111556171, ENSFCAP00000041674, PSMC3, PSMD14, PSMA4, LOC101082405, PSMD4, PSMB5, PSMD1, PSME2, PSMB1, PSMA3, USP14, PSMA7, PSMB2, PSMC6, PSMB3, PSMD3
Pyrophosphate hydrolysis, and P-type potassium:proton transporter activity: LHPP, ATP4B, ATP4A, ATP12A, PPA1, PPA2
Proteasome: PSMD6, PSMD8, PSMC4, PSMB4, PSMD13, PSMC5, PSMD2, PSMA1, PSMB7, PSMD7, PSMD12, PSMD11, PSMA2, PSMA8, PSMB6, PSMA5, PSMC1, ENSFCAP00000036869, ENSFCAP00000041674, PSMC3, PSMD14, PSMA4, PSMD4, PSMB5, PSMD1, PSMB1, PSMA3, USP14, PSMB2, PSMC6, PSMB3, PSMD3
RAVE complex, and Lanthionine synthetase C-like protein: SMYD4, DMXL2, LANCL1, DMXL1, WDR7, ROGDI
Proteasome regulatory particle: PSMD6, PSMD8, PSMC4, PSMD13, PSMC5, PSMD2, PSMD7, PSMD12, PSMD11, PSMC1, ENSFCAP00000041674, PSMC3, PSMD14, PSMD4, PSMD1, USP14, PSMC6, PSMD3
Mixed, incl. Glia maturation factor, and TCB1D9/TCB1D9B, PH-GRAM domain 2: SUSD2, SUSD1, CCDC115, GMFB, RNF130, AP5M1
Mixed, incl. Protein phosphatase 2C family, and Pseudokinase tribbles family/serine-threonine-protein kinase 40: EPHX4, KLHL10, OVCH2, TSKS, TGIF2LX, TRIB1, ADGRE1, PADI1, KCNS1, RHOC, NDRG2, RNF141, TSSK2, TSSK1B, PPM1B, BTBD8, PPM1N, FGD6, TSSK3, NDRG1, LOC101089023, LOC101100737, LOC101088763, STK40, LOC101088501, DET1, GCSAM, TRIB2, CALY, DRD1, PPM1A, COP1, LOC101094985, TVP23A
Mixed, incl. Phosphatase 2C, C-terminal domain superfamily, and Pseudokinase tribbles family/serine-threonine-protein kinase 40: EPHX4, OVCH2, TRIB1, PADI1, RHOC, NDRG2, PPM1B, BTBD8, PPM1N, FGD6, NDRG1, STK40, DET1, GCSAM, TRIB2, PPM1A, COP1, TVP23A
Pseudokinase tribbles family/serine-threonine-protein kinase 40, and Cul4A-RING E3 ubiquitin ligase complex: OVCH2, TRIB1, STK40, DET1, TRIB2, COP1
Proteasome regulatory particle: PSMD6, PSMC4, PSMD13, PSMC5, PSMD2, PSMD7, PSMD12, PSMD11, PSMC3, PSMD14, PSMD1, PSMC6, PSMD3
Phosphatase 2C, C-terminal domain superfamily, and Germinal center-associated lymphoma: RHOC, PPM1B, PPM1N, FGD6, GCSAM, PPM1A
Proteasome regulatory particle, lid subcomplex, and Proteasome storage granule: PSMD13, PSMD2, PSMD7, PSMD12, PSMC3, PSMD3
Mixed, incl. Olfactory receptor subfamily 6C-like, and D1 dopamine receptor-interacting protein (calcyon): KLHL10, TSKS, TGIF2LX, ADGRE1, KCNS1, RNF141, TSSK2, TSSK1B, TSSK3, LOC101089023, LOC101100737, LOC101088763, LOC101088501, CALY, DRD1, LOC101094985
Mixed, incl. D1 dopamine receptor-interacting protein (calcyon), and Dopamine neurotransmitter receptor activity, coupled via Gs: TSKS, TGIF2LX, ADGRE1, KCNS1, RNF141, TSSK2, TSSK1B, CALY, DRD1, LOC101094985
Mixed, incl. D1 dopamine receptor-interacting protein (calcyon), and Dopamine neurotransmitter receptor activity, coupled via Gs: ADGRE1, KCNS1, TSSK1B, CALY, DRD1
Mixed, incl. AKT phosphorylates targets in the cytosol, and Homeobox KN domain: TSKS, TGIF2LX, RNF141, TSSK2, LOC101094985
Male genitalia morphogenesis, and Olfactory receptor subfamily 6C-like: KLHL10, TSSK3, LOC101089023, LOC101100737, LOC101088763
Mixed, incl. Leucine rich region, and NOPS: UBTF, CTCF, RBM14, ZNF503, ZNF174, NONO, ZNF621, ZNF213, PSPC1, ZNF322, TSC22D3, SCAND1, ZNF169, LOC102901578, LOC101087838, ZSCAN29, ZNF502, M3WUG0_FELCA, ENSFCAP00000040605, TFAP4, ZSCAN5B, NIPSNAP2, ZNF205, ZNF35, SFPQ, ZSCAN20, ZNF619, VEZF1, USF2, LOC101084518, LOC101087322, USF1, KNDC1, ENSFCAP00000061451, ENSFCAP00000062178
Mostly uncharacterized, incl. NOPS, and Carbon catabolite activation of transcription: UBTF, CTCF, RBM14, ZNF503, NONO, ZNF621, ZNF213, PSPC1, TSC22D3, ZNF169, LOC102901578, LOC101087838, ZNF502, M3WUG0_FELCA, ENSFCAP00000040605, TFAP4, ZSCAN5B, ZNF205, ZNF35, SFPQ, ZNF619, VEZF1, USF2, LOC101084518, USF1, ENSFCAP00000061451, ENSFCAP00000062178
Mixed, incl. NOPS, and Carbon catabolite activation of transcription: UBTF, CTCF, RBM14, ZNF503, NONO, ZNF213, PSPC1, TSC22D3, LOC102901578, LOC101087838, ZNF502, TFAP4, ZNF205, ZNF35, SFPQ, VEZF1, USF2, USF1
Mixed, incl. TSC-22/dip/bun family, and RNA polymerase I general transcription initiation factor activity: UBTF, TSC22D3, ZNF502, TFAP4, ZNF35
NOPS, and Negative regulation of centriole replication: RBM14, NONO, PSPC1, LOC102901578, SFPQ
Leucine rich region, and Herpes simplex virus 1 infection: ZNF621, ZNF169, M3WUG0_FELCA, ENSFCAP00000040605, ZSCAN5B, ZNF619, ENSFCAP00000061451
Myb/SANT-like DNA-binding domain 4, and KIND domain: ZNF174, ZSCAN29, ZSCAN20, LOC101087322, KNDC1
Proteasomal ATPase OB C-terminal domain, and 26S proteasome subunit RPN7: PSMD6, PSMC4, PSMC5, PSMD14, PSMC6
Mixed, incl. FAM83, N-terminal, and Negative regulation of transcription initiation from RNA polymerase II promoter: TTBK2, TTC6, FAM83C, ZNF451, FAM83B, FAM83E, FAM83H, CB3H14orf180, M3WUR8_FELCA, ZNF599, ZNF550, ZNF75A, ZSCAN9, ZNF782, ENSFCAP00000035287, LOC101084354, ENSFCAP00000035695, IKBIP, CB4H12orf56, ENSFCAP00000043909, ENSFCAP00000046528, TTBK1, ZBTB26, VRK2, ENSFCAP00000058512
Mixed, incl. FAM83, N-terminal, and Negative regulation of transcription initiation from RNA polymerase II promoter: TTBK2, TTC6, FAM83C, ZNF451, FAM83B, FAM83E, FAM83H, ZNF599, ZNF550, ZSCAN9, ZNF782, ENSFCAP00000035695, IKBIP, CB4H12orf56, TTBK1, ZBTB26, VRK2
Mixed, incl. FAM83, N-terminal, and Negative regulation of transcription initiation from RNA polymerase II promoter: TTBK2, TTC6, FAM83C, ZNF451, FAM83B, FAM83E, FAM83H, CB4H12orf56, TTBK1, VRK2
FAM83, N-terminal, and Regulation of microtubule binding: TTBK2, FAM83C, FAM83E, FAM83H, VRK2
Leucine rich region, and Krueppel associated box: ZNF599, ZNF550, ZSCAN9, ZNF782, ZBTB26
